Glyoxylate cycle in Chimaeribacter arupi

Class: Carbohydrate metabolism. Proteins placed by automatic annotation (unreviewed entries).

Sub-pathway: (S)-malate from isocitrate
Step 2 of 2: malate synthase (EC 2.3.3.9). Genes: CYR34_18880 (A0A2N5EIB0)
  glyoxylate + acetyl-CoA + H2O = (S)-malate + CoA + H(+) [RHEA:18181]
